Protein translocation > peroxisome > importomer translocation system > cargo-receptor docking complex
Daucus carota, MapMan bin assignment (PLAZA 5.0)

Identifier: 23.4.1.2
Parent bin: Protein translocation > peroxisome > importomer translocation system
Child terms with annotated genes: Protein translocation > peroxisome > importomer translocation system > cargo-receptor docking complex > component Pex14 (1)

Protein translocation > peroxisome > importomer translocation system > cargo-receptor docking complex > component Pex14 (1):
- DCAR_026132
